Arginine and proline metabolism in Pseudomonas pelagia CL AP6
Subsystem of EMBL GEMs Pseudomonas pelagia CL AP6, a genome-scale metabolic model of Pseudomonas pelagia CL AP6. It holds 37 reactions and 37 genes.
The model file names no subsystems; reactions are grouped by the subsystem or pathway that their identifiers have in BiGG, VMH, KEGG or MetaCyc, so a group may be only a fragment of its pathway.

1. Acetylornithine deacetylase (ACODA), EC 3.5.1.16
   N2-Acetyl-L-ornithine + H2O => Acetate + Ornithine  (cytosol)
   Genes: WP_022961578.1 or WP_022961737.1

2. Ornithine carbamoyltransferase (OCBT), EC 2.1.3.3
   Carbamoyl phosphate + Ornithine <=> L-Citrulline + H+ + Phosphate  (cytosol)
   Genes: WP_022961016.1 or WP_022961956.1

3. Argininosuccinate synthase (ARGSS), EC 6.3.4.5
   L-Aspartate + ATP + L-Citrulline => AMP + N(omega)-(L-Arginino)succinate + H+ + Diphosphate  (cytosol)
   Genes: WP_022963127.1

4. Argininosuccinate lyase (ARGSL), EC 4.3.2.1
   N(omega)-(L-Arginino)succinate <=> L-Arginine + Fumarate  (cytosol)
   Genes: WP_022963534.1

5. Arginine decarboxylase (ARGDC), EC 4.1.1.19
   L-Arginine + H+ => Agmatine + CO2  (cytosol)
   Genes: WP_022962803.1 or WP_022963085.1

6. Arginine succinyltransferase (AST), EC 2.3.1.109
   L-Arginine + Succinyl-CoA => CoA + H+ + N2-Succinyl-L-arginine  (cytosol)
   Genes: WP_022963270.1 and WP_022963271.1

7. Succinylarginine dihydrolase (SADH), EC 3.5.3.23
   2 H+ + 2 H2O + N2-Succinyl-L-arginine => CO2 + 2 Ammonium + N2-Succinyl-L-ornithine  (cytosol)

8. Succinylornithine transaminase (SOTA), EC 2.6.1.81
   2-Oxoglutarate + N2-Succinyl-L-ornithine => L-Glutamate + N2-Succinyl-L-glutamate 5-semialdehyde  (cytosol)
   Genes: WP_022963272.1

9. N-acetylglutamate synthase (ACGS), EC 2.3.1.1
   Acetyl-CoA + L-Glutamate => N-Acetyl-L-glutamate + CoA + H+  (cytosol)
   Genes: WP_022961735.1 or WP_022961885.1

10. Acetylglutamate kinase (ACGK), EC 2.7.2.8
   N-Acetyl-L-glutamate + ATP => N-Acetyl-L-glutamyl 5-phosphate + ADP  (cytosol)
   Genes: WP_022960954.1

11. N-acetyl-g-glutamyl-phosphate reductase (AGPR), EC 1.2.1.38
   N-Acetyl-L-glutamate 5-semialdehyde + NADP+ + Phosphate <=> N-Acetyl-L-glutamyl 5-phosphate + H+ + NADPH  (cytosol)
   Genes: WP_022962958.1

12. Acetylornithine transaminase (ACOTA), EC 2.6.1.11
   N2-Acetyl-L-ornithine + 2-Oxoglutarate <=> N-Acetyl-L-glutamate 5-semialdehyde + L-Glutamate  (cytosol)
   Genes: WP_022963272.1 or WP_022963577.1

13. N-acetylornithine deacetylase (NACODA)
   N-Acetyl-L-glutamate 5-semialdehyde + H2O => Acetate + L-Glutamate 5-semialdehyde  (cytosol)
   Genes: WP_022961578.1

14. L-glutamate 5-semialdehyde dehydratase (spontaneous) (G5SADs)
   L-Glutamate 5-semialdehyde => 1-Pyrroline-5-carboxylate + H+ + H2O  (cytosol)
   Genes: none (spontaneous)

15. 1-pyrroline-5-carboxylate dehydrogenase (P5CD), EC 1.5.1.12
   1-Pyrroline-5-carboxylate + 2 H2O + NAD+ => L-Glutamate + H+ + NADH  (cytosol)
   Genes: WP_022964180.1

16. Glutamate 5-kinase (GLU5K), EC 2.7.2.11
   ATP + L-Glutamate => ADP + L-Glutamate 5-phosphate  (cytosol)
   Genes: WP_022964851.1

17. Glutamate-5-semialdehyde dehydrogenase (G5SD), EC 1.2.1.41
   L-Glutamate 5-phosphate + H+ + NADPH => L-Glutamate 5-semialdehyde + NADP+ + Phosphate  (cytosol)
   Genes: WP_028614542.1

18. 2-keto-4-methylthiobutyrate transamination (UNK3), EC 2.6.1.5, 2.6.1.57
   L-Glutamate + 2-keto-4-methylthiobutyrate => 2-Oxoglutarate + L-Methionine  (cytosol)
   Genes: WP_028615068.1 or WP_084672186.1

19. 4-aminobutyrate transaminase (ABTA), EC 2.6.1.19
   4-Aminobutanoate + 2-Oxoglutarate => L-Glutamate + Succinic semialdehyde  (cytosol)
   Genes: WP_022961029.1 or WP_022963577.1 or WP_022963884.1

20. Succinate-semialdehyde dehydrogenase (NAD) (SSALx), EC 1.2.1.24
   H2O + NAD+ + Succinic semialdehyde => 2 H+ + NADH + Succinate  (cytosol)
   Genes: WP_022962643.1 or WP_022963885.1 or WP_022964747.1

21. Succinate-semialdehyde dehydrogenase (NADP) (SSALy), EC 1.2.1.79
   H2O + NADP+ + Succinic semialdehyde => 2 H+ + NADPH + Succinate  (cytosol)
   Genes: WP_022962544.1 or WP_022962643.1 or WP_022963885.1 or WP_022964747.1

22. Ornithine transaminase (ORNTA), EC 2.6.1.13
   2-Oxoglutarate + Ornithine => L-Glutamate + L-Glutamate 5-semialdehyde  (cytosol)
   Genes: WP_022963577.1

23. Putrescine Transaminase (PTRCTA), EC 2.6.1.82
   2-Oxoglutarate + Putrescine => 4-Aminobutanal + L-Glutamate  (cytosol)
   Genes: WP_022961029.1

24. Aminobutyraldehyde dehydrogenase (ABUTD), EC 1.2.1.3
   4-Aminobutanal + H2O + NAD+ => 4-Aminobutanoate + 2 H+ + NADH  (cytosol)
   Genes: WP_022963143.1 or WP_022964747.1

25. Pyrroline-5-carboxylate reductase (P5CR), EC 1.5.1.2
   1-Pyrroline-5-carboxylate + 2 H+ + NADPH => NADP+ + L-Proline  (cytosol)
   Genes: WP_022963594.1

26. Proline dehydrogenase (PROD2), EC 1.5.99.8
   FAD + L-Proline => 1-Pyrroline-5-carboxylate + FADH2 + H+  (cytosol)
   Genes: WP_022964180.1

27. Succinylglutamic semialdehyde dehydrogenase (SGSAD), EC 1.2.1.71
   H2O + NAD+ + N2-Succinyl-L-glutamate 5-semialdehyde => 2 H+ + NADH + N2-Succinyl-L-glutamate  (cytosol)

28. Succinylglutamate desuccinylase (SGDS), EC 3.5.1.96
   H2O + N2-Succinyl-L-glutamate => L-Glutamate + Succinate  (cytosol)

29. Ornithine Decarboxylase (ORNDC), EC 4.1.1.17
   H+ + Ornithine => CO2 + Putrescine  (cytosol)
   Genes: WP_022961790.1

30. Spermidine synthase (SPMS), EC 2.5.1.16
   S-Adenosylmethioninamine + Putrescine => 5-Methylthioadenosine + H+ + Spermidine  (cytosol)
   Genes: WP_084671984.1

31. 5  methylthioadenosine phosphorylase (MTAP), EC 2.4.2.28
   5-Methylthioadenosine + Phosphate => Adenine + 5-Methylthio-5-deoxy-D-ribose 1-phosphate  (cytosol)
   Genes: WP_022962370.1

32. 5-methylthioribose-1-phosphate isomerase (MTRI), EC 5.3.1.23
   5-Methylthio-5-deoxy-D-ribose 1-phosphate <=> 5-Methylthio-5-deoxy-D-ribulose 1-phosphate  (cytosol)
   Genes: WP_022961931.1

33. 5-Methylthio-5-deoxy-D-ribulose 1-phosphate dehydratase (MDRPD), EC 4.2.1.109
   5-Methylthio-5-deoxy-D-ribulose 1-phosphate => H2O + 2,3-diketo-5-methylthio-1-phosphopentane  (cytosol)

34. 2,3-diketo-5-methylthio-1-phosphopentane degradation reaction (DKMPPD3)
   3 H2O + 2 NAD+ + 2,3-diketo-5-methylthio-1-phosphopentane => Formate + 4 H+ + 2 NADH + Phosphate + 2-keto-4-methylthiobutyrate  (cytosol)

35. Adenosylmethionine decarboxylase (ADMDC), EC 4.1.1.50
   S-Adenosyl-L-methionine + H+ => S-Adenosylmethioninamine + CO2  (cytosol)

36. Aminopeptidase (pro-gly) (AMPTASEPG)
   H2O + L-Prolinylglycine => Glycine + L-Proline  (cytosol)
   Genes: WP_022961171.1 or WP_022962255.1

37. Carbamoyl-phosphate synthase (glutamine-hydrolysing) (CBPS), EC 6.3.5.5
   2 ATP + L-Glutamine + H2O + Bicarbonate => 2 ADP + Carbamoyl phosphate + L-Glutamate + 2 H+ + Phosphate  (cytosol)
   Genes: WP_022964572.1 and WP_022964573.1